Estrogen biosynthesis in Lepisosteus oculatus

Class: Steroid biosynthesis. Proteins placed by automatic annotation (unreviewed entries).

Member: 17beta-estradiol 17-dehydrogenase (EC 1.1.1.62). Genes: ENSLOCG00000012469.1 (W5N3Z7)
  17beta-estradiol + NADP(+) = estrone + NADPH + H(+) [RHEA:24616]
  17beta-estradiol + NAD(+) = estrone + NADH + H(+) [RHEA:24612]
